Organism: Alistipes finegoldii DSM 17242
Category: Metabolite Pathway / Metabolic
Propagated by homology from SMP0000847

Summary:
Glycolic acid is introduced into the cytoplasm through either a glycolate / lactate:H+ symporter or a acetate / glycolate transporter. Once inside, glycolic acid reacts with an oxidized electron-transfer flavoprotein through a glycolate oxidase resulting in a reduced acceptor and glyoxylic acid. Glyoxylic acid can also be obtained from the introduction of glyoxylic acid. It can also be obtained from the metabolism of (S)-allantoin. S-allantoin is introduced into the cytoplasm through a purine and pyrimidine transporter(allantoin specific). Once inside, the compound reacts with water through a allantoinase resulting in hydrogen ion and allantoic acid. Allantoic acid then reacts with water and hydrogen ion through a allantoate amidohydrolase resulting in a carbon dioxide, ammonium and S-ureidoglycine. The latter compound reacts with water through a S-ureidoglycine aminohydrolase resulting in ammonium and S-ureidoglycolic acid which in turn reacts with a Ureidoglycolate lyase resulting in urea and glyoxylic acid. Glyoxylic acid can either be metabolized into L-malic acid by a reaction with acetyl-CoA and Water through a malate synthase G which also releases hydrogen ion and Coenzyme A. L-malic acid is then incorporated into the TCA cycle. Glyoxylic acid can also be metabolized by glyoxylate carboligase, releasing a carbon dioxide and tartronate semialdehyde. The latter compound is then reduced by an NADH driven tartronate semialdehyde reductase 2 resulting in glyceric acid. Glyceric acid is phosphorylated by a glycerate kinase 2 resulting in a 3-phosphoglyceric acid. This compound is then integrated into various other pathways: cysteine biosynthesis, serine biosynthesis and glycolysis and pyruvate dehydrogenase.

Compounds and other labels in the diagram:
(S)-(+)-allantoin; (S)-Ureidoglycolic acid; 3-Phosphoglyceric acid; Acetyl-CoA; Adenosine diphosphate; Adenosine triphosphate; Allantoic acid; Allantoin; Ammonium; an oxidized electron-transfer flavoprotein ; Carbon dioxide; Coenzyme A; Glyceric acid; Glycolic acid; Glyoxylic acid; Hydrogen Ion; L-Malic acid; NAD; NADH; Reduced acceptor; S-ureidoglycine; Tartronate semialdehyde; Water

Pathway: Glycolate and Glyoxylate Degradation (SMP0401744)